superpathway of polyamine biosynthesis II

Organism: Arabidopsis halleri
Source: AhalleriCyc enzyme list, placed on PMN pathways by enzyme name (computationally predicted pathway/genome database)

Identifier: POLYAMINSYN3-PWY
Synonyms: polyamn
Pathway class: Amide, Amidine, Amine, and Polyamine Biosynthesis
Sub-pathways: spermidine biosynthesis I; putrescine biosynthesis III; putrescine biosynthesis II
Evidence in the reference record: computational

Summary (from the reference record of this pathway):
The polyamines (the most common of which are putrescine, spermidine, and spermine) are a group of positively charged organic polycations that are involved in many biological processes, including binding to nucleic acids, stabilizing membranes, and stimulating several enzymes [PMID 3157043, 4873311, 1409623, 2185470]. While it is clear that polyamines are essential for normal cell growth, we still do not fully understand their specific molecular functions in vivo [PMID 3157043]. putrescine and spermidine are found in all life forms, and spermine is found mostly in eukaryotes. In plants, the biosynthesis of polyamines proceeds through N-carbamoylputrescine. The enzyme involved in reaction from N-carbamoylputrescine to putrescine has recently been described [PMID 12435743].

Steps:
[putrescine biosynthesis II]
1. L-arginine + H+ => agmatine + CO2 (EC 4.1.1.19; ARGDECARBOX-RXN; location: periplasm (sensu Gram-negative Bacteria), cytosol)
   enzyme: arginine decarboxylase, biosynthetic, encoded by Ah7G04290, Ah3G38640
2. H2O + agmatine => ammonium + N-carbamoylputrescine (EC 3.5.3.12; AGMATINE-DEIMINASE-RXN)
   enzyme: agmatine deaminase, encoded by Ah6G08870
3. 2 H+ + N-carbamoylputrescine + H2O => putrescine + CO2 + ammonium (EC 3.5.1.53; N-CARBAMOYLPUTRESCINE-AMIDASE-RXN)
   enzyme: N-carbamoylputrescine amidohydrolase, encoded by Ah4G11110
[putrescine biosynthesis III]
4. H2O + L-arginine => urea + L-ornithine (EC 3.5.3.1; ARGINASE-RXN)
   enzyme: arginase, encoded by Ah6G33280, Ah6G33310
5. L-ornithine + H+ => putrescine + CO2 (EC 4.1.1.17; ORNDECARBOX-RXN)
   no enzyme is linked to this step in the database
[spermidine biosynthesis I]
6. S-adenosyl-L-methionine + H+ => S-adenosyl 3-(methylsulfanyl)propylamine + CO2 (EC 4.1.1.50; SAMDECARB-RXN)
   enzyme: S-adenosylmethionine decarboxylase, encoded by Ah6G20770, Ah3G06180, Ah6G17360
7. putrescine + S-adenosyl 3-(methylsulfanyl)propylamine => H+ + spermidine + S-methyl-5'-thioadenosine (EC 2.5.1.16; SPERMIDINESYN-RXN)
   enzyme: spermidine synthase, encoded by Ah2G21060, Ah1G27830, Ah8G17910, Ah6G04440
8. spermidine + S-adenosyl 3-(methylsulfanyl)propylamine => H+ + spermine + S-methyl-5'-thioadenosine (EC 2.5.1.22; SPERMINE-SYNTHASE-RXN)
   enzyme: spermine synthase, encoded by Ah6G21540, Ah8G17910

Genes (14): Ah7G04290, Ah3G38640, Ah6G08870, Ah4G11110, Ah6G33280, Ah6G33310, Ah6G20770, Ah3G06180, Ah6G17360, Ah2G21060, Ah1G27830, Ah8G17910, Ah6G04440, Ah6G21540
